One subsystem of EMBL GEMs Roseomonas rosea DSM 14916, a genome-scale metabolic model of Roseomonas rosea DSM 14916: 11 reactions and 18 genes.
The model file names no subsystems; reactions are grouped by the subsystem or pathway that their identifiers have in BiGG, VMH, KEGG or MetaCyc, so a group may be only a fragment of its pathway.

- L-Alanine + Glyoxylate <=> Glycine + Pyruvate in the cytosol. Alanine glyoxylate aminotransferase  irreversible (EC 2.6.1.44), encoded by WP_086062204.1.
- L-Serine + 5,6,7,8-Tetrahydrofolate <=> Glycine + H2O + 5,10-Methylenetetrahydrofolate in the cytosol. Glycine hydroxymethyltransferase, reversible (EC 2.1.2.1), encoded by WP_073134901.1.
- Acetyl-CoA + Glycine <=> L-2-Amino-3-oxobutanoate + CoA in the cytosol. Glycine C-acetyltransferase (EC 2.3.1.37), encoded by WP_073133451.1.
- NADP+ + D-Serine <=> 2-Aminomalonate semialdehyde + H+ + NADPH in the cytosol. D-serine dehydrogenase, encoded by WP_073133600.1.
- NADP+ + L-Serine <=> 2-Aminomalonate semialdehyde + H+ + NADPH in the cytosol. L-serine dehydrogenase (EC 1.1.1.276), encoded by WP_073133300.1 or WP_073133600.1.
- ATP + (R)-Glycerate => D-Glycerate 2-phosphate + ADP + H+ in the cytosol. Glycerate kinase (EC 2.7.1.31), encoded by WP_086062184.1.
- 3-Phospho-D-glycerate + NAD+ => 3-Phosphohydroxypyruvate + H+ + NADH in the cytosol. Phosphoglycerate dehydrogenase (EC 1.1.1.95), encoded by WP_073132150.1 or WP_073134830.1 or WP_073137972.1 or WP_073138331.1 or WP_073139017.1 or WP_073139987.1 or WP_086062533.1.
- 3-Phosphohydroxypyruvate + L-Glutamate => 2-Oxoglutarate + O-Phospho-L-serine in the cytosol. Phosphoserine transaminase (EC 2.6.1.52), encoded by WP_073135677.1.
- H2O + O-Phospho-L-serine => Phosphate + L-Serine in the cytosol. Phosphoserine phosphatase (L-serine) (EC 3.1.3.3), encoded by WP_073139183.1.
- L-Serine => Ammonium + Pyruvate in the cytosol. L-serine deaminase (EC 4.3.1.19), encoded by WP_073130899.1 or WP_073136970.1.
- NAD+ + L-Threonine => L-2-Amino-3-oxobutanoate + H+ + NADH in the cytosol. L-threonine dehydrogenase (EC 1.1.1.103), encoded by WP_086061817.1.

Genes: WP_086062204.1, WP_073133600.1, WP_073134901.1, WP_073133451.1, WP_086062184.1, WP_073133300.1, WP_073132150.1, WP_073134830.1, WP_073137972.1, WP_073138331.1, WP_073139017.1, WP_073139987.1, WP_086062533.1, WP_073135677.1, WP_073139183.1, WP_073130899.1, WP_073136970.1, WP_086061817.1

Subsystem: Glycine and Serine Metabolism